MapMan bin: RNA processing > pre-mRNA splicing > U2-type-intron-specific major spliceosome > U4/U6 U5 small nuclear ribonucleoprotein particle (snRNP) > protein factor (PRPF3)
Species: Setaria italica
Database: MapMan bin assignment (PLAZA 5.0)
Identifier: 16.2.1.5.3
Parent bin: RNA processing > pre-mRNA splicing > U2-type-intron-specific major spliceosome > U4/U6 U5 small nuclear ribonucleoprotein particle (snRNP)

Genes assigned to this bin (1):
- Seita.2G153600
